AGORA2 Fusobacterium nucleatum CTI 2: Arginine and proline metabolism
Organism: Fusobacterium nucleatum CTI 2
6 reactions and 6 genes.

- S-Adenosyl-L-methionine + H+ -> S-Adenosylmethioninamine + CO2 in the cytosol. Adenosylmethionine Decarboxylase (EC 4.1.1.50), no gene assigned.
- Allophanate + H2O + 3 H+ -> 2 CO2 + 2 Ammonium in the cytosol. allophanate hydrolase (EC 3.5.1.54), encoded by HMPREF1539_RS07305 and HMPREF1539_RS07310.
- L-arginine + H+ -> agmatinium(2+) + CO2 in the cytosol. arginine decarboxylase (EC 4.1.1.19), encoded by HMPREF1539_RS06860.
- 5-Methylthioadenosine + H2O -> 5-Methylthio-D-ribose + Adenine in the cytosol. methylthioadenosine nucleosidase (EC 3.2.2.16), encoded by HMPREF1539_RS04245 and HMPREF1539_RS04245.
- 5-Methylthio-D-ribose + ATP -> 5-Methylthio-5-deoxy-D-ribose 1-phosphate + ADP + H+ in the cytosol. 5-methylthioribose kinase (EC 2.7.1.100), encoded by HMPREF1539_RS02200.
- 5-Methylthio-5-deoxy-D-ribose 1-phosphate <-> 5-Methylthio-5-deoxy-D-ribulose 1-phosphate in the cytosol. 5-Methylthioribose-1-Phosphate Isomerase (EC 5.3.1.23), encoded by HMPREF1539_RS02195.

Genes: HMPREF1539_RS07305, HMPREF1539_RS07310, HMPREF1539_RS06860, HMPREF1539_RS04245, HMPREF1539_RS02195, HMPREF1539_RS02200